Terpenoid backbone biosynthesis in Clostridium aerotolerans DSM 5434
Subsystem of AGORA2 Clostridium aerotolerans DSM 5434, a genome-scale metabolic model of Clostridium aerotolerans DSM 5434, version 2.01. It holds 14 reactions and 11 genes.

reaction | equation | compartment | EC | gene rule | PMID
DXPS: 1-deoxy-D-xylulose 5-phosphate synthase | Glyceraldehyde 3-phosphate + H+ + Pyruvate => CO2 + 1-deoxy-D-xylulose 5-phosphate | cytosol | 4.1.3.37 | T546_RS23730 or T546_RS0121070 | -
DXPRIr: 1-deoxy-D-xylulose reductoisomerase, reversible | 1-deoxy-D-xylulose 5-phosphate + H+ + NADPH <=> 2-C-methyl-D-erythritol 4-phosphate + NADP+ | cytosol | 1.1.1.267 | T546_RS0102705 | -
MEPCT: 2-C-methyl-D-erythritol 4-phosphate cytidylyltransferase | 2-C-methyl-D-erythritol 4-phosphate + CTP + H+ => 4-(cytidine 5-diphospho)-2-C-methyl-D-erythritol + Diphosphate | cytosol | 2.7.7.60 | T546_RS0117085 | -
CDPMEK: 4-(cytidine 5-diphospho)-2-C-methyl-D-erythritol kinase | 4-(cytidine 5-diphospho)-2-C-methyl-D-erythritol + ATP => 2-phospho-4-(cytidine 5-diphospho)-2-C-methyl-D-erythritol + ADP + H+ | cytosol | 2.7.1.148 | T546_RS0112660 | -
MECDPS: 2-C-methyl-D-erythritol 2,4-cyclodiphosphate synthase | 2-phospho-4-(cytidine 5-diphospho)-2-C-methyl-D-erythritol => 2-C-methyl-D-erythritol 2,4-cyclodiphosphate + CMP | cytosol | 4.6.1.12 | T546_RS0111315 | -
MECDPDH2: 2C-methyl-D-erythritol 2,4 cyclodiphosphate dehydratase | 2-C-methyl-D-erythritol 2,4-cyclodiphosphate + NADH => 1-hydroxy-2-methyl-2-(E)-butenyl 4-diphosphate + H2O + NAD+ | cytosol | 1.17.7.1 | T546_RS0102715 | -
DMPPS: 1-hydroxy-2-methyl-2-(E)-butenyl 4-diphosphate reductase (dmpp) | 1-hydroxy-2-methyl-2-(E)-butenyl 4-diphosphate + H+ + NADH => Dimethylallyl diphosphate + H2O + NAD+ | cytosol | 1.17.1.2 | T546_RS0103770 or T546_RS0103775 | -
DMPPS2r: 4-hydroxy-3-methylbut-2-enyl diphosphate reductase (NADP), reversible | 1-hydroxy-2-methyl-2-(E)-butenyl 4-diphosphate + H+ + NADPH <=> Dimethylallyl diphosphate + H2O + NADP+ | cytosol | 1.17.1.2 | T546_RS0103770 or T546_RS0103775 | -
IPDPS: 1-hydroxy-2-methyl-2-(E)-butenyl 4-diphosphate reductase (ipdp) | 1-hydroxy-2-methyl-2-(E)-butenyl 4-diphosphate + H+ + NADH => H2O + Isopentenyl diphosphate + NAD+ | cytosol | 1.17.1.2 | T546_RS0103770 or T546_RS0103775 | -
GGTT: geranylgeranyltranstransferase | 2-trans,6-trans,10-trans-geranylgeranyl diphosphate(3-) + Isopentenyl diphosphate => all-trans-Pentaprenyl diphosphate + Diphosphate | cytosol | 2.5.1.81 | T546_RS0115660 or T546_RS0108455 | -
PPTT: trans-pentaprenyltranstransferase | Isopentenyl diphosphate + all-trans-Pentaprenyl diphosphate => all-trans-Hexaprenyl diphosphate + Diphosphate | cytosol | 2.5.1.90 | T546_RS0115660 or T546_RS0108455 | -
HEXTT: trans-hexaprenyltranstransferase | all-trans-Hexaprenyl diphosphate + Isopentenyl diphosphate => all-trans-Heptaprenyl diphosphate + Diphosphate | cytosol | 2.5.1.30 | T546_RS0115660 or (unknown gene and T546_RS0108455) | -
HETT: all-trans-Heptaprenyltransferase | all-trans-Heptaprenyl diphosphate + Isopentenyl diphosphate => all-trans-Octaprenyl diphosphate + Diphosphate | cytosol | 2.5.1.90 | T546_RS0115660 | -
IPDPS2: isopentenyl-diphosphateNAD(P)+ oxidoreductase | 1-hydroxy-2-methyl-2-(E)-butenyl 4-diphosphate + H+ + NADPH => H2O + Isopentenyl diphosphate + NADP+ | cytosol | 1.17.1.2 | T546_RS0103775 or T546_RS0103770 | -

Genes: T546_RS0112660, T546_RS0103770, T546_RS0103775, T546_RS0102705, T546_RS23730, T546_RS0121070, T546_RS0115660, T546_RS0108455, T546_RS0102715, T546_RS0111315, T546_RS0117085